# Homologous recombination - Pseudoalteromonas xiamenensis
KEGG pathway pxi03440
Organism: Pseudoalteromonas xiamenensis (Prokaryotes > Bacteria > other Gammaproteobacteria > Pseudoalteromonas)
Derived from the reference map by orthology, which does not show that the pathway is active here.
Class: Genetic Information Processing > Replication and repair

Homologous recombination (HR) is essential for the accurate repair of DNA double-strand breaks (DSBs), potentially lethal lesions. HR takes place in the late S-G2 phase of the cell cycle and involves the generation of a single-stranded region of DNA, followed by strand invasion, formation of a Holliday junction, DNA synthesis using the intact strand as a template, branch migration and resolution. It is investigated that RecA/Rad51 family proteins play a central role. The breast cancer susceptibility protein Brca2 and the RecQ helicase BLM (Bloom syndrome mutated) are tumor suppressors that maintain genome integrity, at least in part, through HR.

Genes:
- recJ (J5O05_05765): single-stranded-DNA-specific exonuclease RecJ [K07462; EC 3.1.-.-]
- ssb (J5O05_07765): single-stranded DNA-binding protein [K03111]
- recF (J5O05_10105): DNA replication/repair protein RecF [K03629]
- recO (J5O05_14140): DNA repair protein RecO [K03584]
- recR (J5O05_03090): recombination protein RecR [K06187]
- recA (J5O05_12640): recombinase RecA [K03553]
- ruvA (J5O05_02915): Holliday junction branch migration protein RuvA [K03550]
- ruvB (J5O05_02910): Holliday junction branch migration DNA helicase RuvB [K03551; EC 5.6.2.4]
- ruvC (J5O05_02920): crossover junction endodeoxyribonuclease RuvC [K01159; EC 3.1.21.10]
- recB (J5O05_16990): exodeoxyribonuclease V subunit beta [K03582; EC 3.1.11.5]
- recC (J5O05_16985): exodeoxyribonuclease V subunit gamma [K03583; EC 3.1.11.5]
- recD (J5O05_16995): exodeoxyribonuclease V subunit alpha [K03581; EC 3.1.11.5]
- dnaN (J5O05_10100): DNA polymerase III subunit beta [K02338; EC 2.7.7.7]
- dnaX (J5O05_03100): DNA polymerase III subunit gamma/tau [K02343; EC 2.7.7.7]
- holA (J5O05_04125): DNA polymerase III subunit delta [K02340; EC 2.7.7.7]
- J5O05_02235: DNA polymerase III subunit [K02341; EC 2.7.7.7]
- J5O05_06560: DNA polymerase III subunit chi [K02339; EC 2.7.7.7]
- priA (J5O05_11245): primosomal protein N' [K04066; EC 5.6.2.4]
- priB (J5O05_11500): primosomal replication protein N [K02686]
- J5O05_16915: primosomal replication protein [K04067]
